Trehalose biosynthesis in Micromonospora endolithica

Class: Glycan biosynthesis. Proteins placed by automatic annotation (unreviewed entries).

Member: trehalose-phosphatase (EC 3.1.3.12). Genes: otsB (D7223_20510, A0A3A9Z575)
  alpha,alpha-trehalose 6-phosphate + H2O = alpha,alpha-trehalose + phosphate [RHEA:23420]
Other members. Genes: treZ (D7223_11460, A0A3A9ZK47)
